Degradation of flavonoids - Micromonospora aurantiaca
KEGG pathway mau00946
Organism: Micromonospora aurantiaca (Prokaryotes > Bacteria > Actinomycetota > Micromonospora)
Genes are placed on KEGG's reference pathway by orthology. The organism may not use every step.
Class: Metabolism > Biosynthesis of other secondary metabolites

[Reactions]
Daidzin => Daidzein. Daidzin + H2O <=> Daidzein + beta-D-Glucose (R13051, EC 3.2.1.21). Catalysed by beta-glucosidase: Micau_3144; beta-glucosidase: Micau_4168, Micau_3096, Micau_4705, Micau_1665, Micau_5688.
Genistin => Genistein. Genistin + H2O <=> Genistein + beta-D-Glucose (R13052, EC 3.2.1.21). Catalysed by beta-glucosidase: Micau_3144; beta-glucosidase: Micau_4168, Micau_3096, Micau_4705, Micau_1665, Micau_5688.
Isoquercitrin => Quercetin. Isoquercitrin + H2O <=> Quercetin + beta-D-Glucose (R13065, EC 3.2.1.21). Catalysed by beta-glucosidase: Micau_3144; beta-glucosidase: Micau_4168, Micau_3096, Micau_4705, Micau_1665, Micau_5688.
Naringenin 7-O-beta-D-glucoside => Naringenin. Naringenin 7-O-beta-D-glucoside + H2O <=> Naringenin + beta-D-Glucose (R13081, EC 3.2.1.21). Catalysed by beta-glucosidase: Micau_3144; beta-glucosidase: Micau_4168, Micau_3096, Micau_4705, Micau_1665, Micau_5688.
